Aliivibrio_sp__A2_bc49__testmultiplegenomes_RAST_fbamodel_SEED_model (TheMEMOLab/SalmonMicrobialGenomeAtlas_SMGA): Lysine biosynthesis
Organism: Aliivibrio sp.
12 reactions and 8 genes.
The model file names no subsystems; reactions are grouped by the subsystem or pathway that their identifiers have in BiGG, VMH, KEGG or MetaCyc, so a group may be only a fragment of its pathway.

1. rxn03012, EC 3.5.99.-
   L-2-Amino-6-oxopimelate => H2O + H+ + tetrahydrodipicolinate  (cytosol_0)
   Genes: unknown gene

2. Succinyl CoA 2 3 4 5 tetrahydropyridine 2 6 dicarboxylate N succinyltransferase, EC 2.3.1.117
   H2O + Succinyl-CoA + tetrahydrodipicolinate => CoA + N-Succinyl-L-2-amino-6-oxopimelate  (cytosol_0)
   Genes: Aliivibrio_sp._A2_bc49__testmultiplegenomes.RAST.CDS.1824

3. N Succinyl L 2 6 diaminoheptanedioate 2 oxoglutarate amino transferase, EC 2.6.1.17
   N-Succinyl-L-2-amino-6-oxopimelate + L-Glutamate => 2-Oxoglutarate + N-Succinyl-L-2,6-diaminopimelate  (cytosol_0)
   Genes: unknown gene

4. N-Succinyl-LL-2,6-diaminoheptanedioate amidohydrolase, EC 3.5.1.18
   H2O + N-Succinyl-L-2,6-diaminopimelate <=> Succinate + LL-2,6-Diaminopimelate  (cytosol_0)
   Genes: Aliivibrio_sp._A2_bc49__testmultiplegenomes.RAST.CDS.337

5. LL-2,6-Diaminoheptanedioate 2-epimerase, EC 5.1.1.7
   LL-2,6-Diaminopimelate <=> meso-2,6-Diaminopimelate  (cytosol_0)
   Genes: Aliivibrio_sp._A2_bc49__testmultiplegenomes.RAST.CDS.2518

6. UDP N acetylmuramoyl L alanyl D glutamate L meso 2 6 diaminoheptanedioate gamma ligase ADP forming, EC 6.3.2.13
   ATP + meso-2,6-Diaminopimelate + UDP-N-acetylmuramoyl-L-alanyl-D-glutamate => ADP + Phosphate + H+ + UDP-N-acetylmuramoyl-L-alanyl-D-gamma-glutamyl-meso-2-6-diaminopimelate  (cytosol_0)
   Genes: Aliivibrio_sp._A2_bc49__testmultiplegenomes.RAST.CDS.71

7. UDP N acetylmuramoyl L alanyl D glutamyl meso 2 6 diaminoheptanedioate D alanyl D alanine ligaseADP forming, EC 6.3.2.10, 6.3.2.15
   ATP + Ala-Ala + UDP-N-acetylmuramoyl-L-alanyl-D-gamma-glutamyl-meso-2-6-diaminopimelate => ADP + Phosphate + H+ + UDP-N-acetylmuramoyl-L-alanyl-D-glutamyl-6-carboxy-L-lysyl-D-alanyl- D-alanine  (cytosol_0)
   Genes: Aliivibrio_sp._A2_bc49__testmultiplegenomes.RAST.CDS.72

8. meso 2 6 diaminoheptanedioate carboxy lyase L lysine forming, EC 4.1.1.20
   H+ + meso-2,6-Diaminopimelate => CO2 + L-Lysine  (cytosol_0)
   Genes: Aliivibrio_sp._A2_bc49__testmultiplegenomes.RAST.CDS.2517

9. 2,3,4,5-Tetrahydrodipicolinate:NADP+ oxidoreductase, EC 1.3.1.26
   NADP + tetrahydrodipicolinate <=> NADPH + H+ + Dihydrodipicolinate  (cytosol_0)
   Genes: Aliivibrio_sp._A2_bc49__testmultiplegenomes.RAST.CDS.1931

10. 2,3,4,5-tetrahydrodipicolinate:NADP+ 4-oxidoreductase
   H2O + NADP + tetrahydrodipicolinate <=> NADPH + H+ + (2S,4S)-4-Hydroxy-2,3,4,5-tetrahydrodipicolinate  (cytosol_0)
   Genes: Aliivibrio_sp._A2_bc49__testmultiplegenomes.RAST.CDS.1931

11. L-aspartate-4-semialdehyde hydro-lyase [adding pyruvate and cyclizing; (2S,4S)-4-hydroxy-2,3,4,5-tetrahydrodipicolinate-forming], EC 4.3.3.7
   Pyruvate + L-Aspartate4-semialdehyde <=> H2O + H+ + (2S,4S)-4-Hydroxy-2,3,4,5-tetrahydrodipicolinate  (cytosol_0)
   Genes: Aliivibrio_sp._A2_bc49__testmultiplegenomes.RAST.CDS.333

12. 2,3,4,5-tetrahydrodipicolinate:NAD+ 4-oxidoreductase, EC 1.17.1.8
   H2O + NAD + tetrahydrodipicolinate <=> NADH + H+ + (2S,4S)-4-Hydroxy-2,3,4,5-tetrahydrodipicolinate  (cytosol_0)
   Genes: Aliivibrio_sp._A2_bc49__testmultiplegenomes.RAST.CDS.1931